Pathway: Oxytocin signaling pathway - Lipotes vexillifer (Yangtze River dolphin)
KEGG pathway lve04921
Organism: Lipotes vexillifer (Yangtze River dolphin) (Eukaryotes > Animals > Mammals > Artiodactyla)
Derived from the reference map by orthology, which does not show that the pathway is active here.
Class: Organismal Systems > Endocrine system

Oxytocin (OT) is a nonapeptide synthesized by the magno-cellular neurons located in the supraoptic (SON) and paraventricular (PVN) nuclei of the hypothalamus. It exerts a wide variety of central and peripheral effects. However, its best-known and most well-established roles are stimulation of uterine contractions during parturition and milk release during lactation. Oxytocin also influences cardiovascular regulation and various social behaviors. The actions of OT are all mediated by one type of OT receptor (OTR). This is a transmembrane receptor belonging to the G-protein-coupled receptor superfamily. The main signaling pathway is the Gq/PLC/Ins3 pathway, but the MAPK and the RhoA/Rho kinase pathways are also activated, contributing to increased prostaglandin production and direct contractile effect on myometrial cells. In the cardiovascular system, OTR is associated with the ANP-cGMP and NO-cGMP pathways, which reduce the force and rate of contraction and increase vasodilatation.

Interactions and regulation (reference wiring, genes placed by orthology)
  Key: -> activation, -| inhibition, => induced expression, =| repressed expression, --- binding, -+- dissociation, ..> indirect effect, -/- lost interaction, ... state change.
  MAP2K5 -> MAPK7 (phosphorylation)
  MAPK7 => PTGS2; MEF2C; JUN; CCND1; FOS/103072956 [FOS]; ELK1
  OXT/103077121 [OXT] -> OXTR
  OXTR -> GNAQ; GNAS/103085385 [GNAS]; GNAI3 group (GNAI3, GNAI2, GNAI1, GNAO1); CACNA1C group (CACNA1C, CACNA1D, CACNA1F, CACNA1S, CACNB1, CACNB2, CACNB3, CACNB4, CACNA2D1, CACNA2D2, CACNA2D3, CACNA2D4, CACNG1, CACNG2, CACNG3, CACNG5, CACNG6, CACNG7, CACNG8)
  OXTR -> RHOA (indirect effect)
  GNAQ -> HRAS/KRAS/NRAS; PLCB2 group (PLCB2, PLCB3, PLCB4, PLCB1)
  GNAQ -| KCNJ2 group (KCNJ2, KCNJ12, KCNJ4, KCNJ14)
  HRAS/KRAS/NRAS -> RAF1
  RAF1 -> MAP2K1/MAP2K2 (phosphorylation)
  MAP2K1/MAP2K2 -> MAPK1/MAPK3 (phosphorylation)
  MAPK1/MAPK3 -> PLA2G4F group (PLA2G4F, PLA2G4B, PLA2G4A, PLA2G4D, PLA2G4E) (phosphorylation)
  MAPK1/MAPK3 => PTGS2; MEF2C; JUN; CCND1; FOS/103072956 [FOS]; ELK1
  PLA2G4F group -> Arachidonate
  PLCB2 group -> Diacylglycerol; D-myo-Inositol 1,4,5-trisphosphate
  D-myo-Inositol 1,4,5-trisphosphate -> ITPR1/ITPR2/ITPR3
  Diacylglycerol -> PRKCA/PRKCB/PRKCG
  PRKCA/PRKCB/PRKCG -> CD38; EEF2K
  PRKCA/PRKCB/PRKCG -> RAF1 (phosphorylation)
  CD38 -> Cyclic ADP-ribose
  Cyclic ADP-ribose -> TRPM2; RYR1/RYR2/RYR3
  EEF2K -| EEF2 (phosphorylation)
  RHOA -> ROCK1/ROCK2
  ROCK1/ROCK2 -| PPP1CC group (PPP1CC, PPP1CA, PPP1CB, PPP1R12A, PPP1R12B, PPP1R12C, 103086084 [PPP1C]) (phosphorylation)
  PPP1CC group -> MYL6/MYL6B/MYL9 (dephosphorylation)
  GNAI3 group -> KCNJ3 group (KCNJ3, KCNJ6, KCNJ9, KCNJ5)
  GNAI3 group -| ADCY1 group (ADCY1, ADCY2, ADCY3, ADCY4, ADCY5, ADCY6, ADCY7, ADCY8, ADCY9)
  GNAI3 group -> PLCB2 group; PIK3CG/PIK3R5/PIK3R6; SRC (indirect effect)
  ADCY1 group -> 3',5'-Cyclic AMP
  3',5'-Cyclic AMP -> PRKACB/PRKACA
  PIK3CG/PIK3R5/PIK3R6 -> EGFR (indirect effect)
  EGFR -> MAPK1/MAPK3 (indirect effect)
  MAPK1/MAPK3 => CDKN1A
  PLCB2 group -> EGFR (indirect effect)
  SRC -> EGFR (indirect effect)
  GNAS/103085385 [GNAS] -> ADCY1 group
  Calcium cation -> PRKCA/PRKCB/PRKCG; CALM3 group (CALM3, CALML6, CALM1, CALM2, CALML4, CALML5, 103074541 [CALM])
  CALM3 group -> PPP3CB group (PPP3CB, PPP3CC, PPP3CA, PPP3R2, PPP3R1); CAMKK2; CAMK1D group (CAMK1D, CAMK1G, CAMK1, CAMK2D, CAMK2B, CAMK2G, CAMK2A, CAMK4); MYLK4 group (MYLK4, MYLK2, MYLK3, MYLK)
  PPP3CB group -> NFATC1/NFATC2/NFATC4 (dephosphorylation)
  NFATC1/NFATC2/NFATC4 => PTGS2; RGS2; RCAN1
  CAMK1D group -> NOS3
  NOS3 -> Nitric oxide
  Nitric oxide -> GUCY1A2/GUCY1A1/GUCY1B1
  GUCY1A2/GUCY1A1/GUCY1B1 -> 3',5'-Cyclic GMP
  CAMKK2 -> PRKAA2 group (PRKAA2, PRKAA1, PRKAB2, PRKAB1, PRKAG3, PRKAG2, PRKAG1)
  MYLK4 group -> MYL6/MYL6B/MYL9 (phosphorylation)
  NPPA -> NPR1/NPR2
  NPR1/NPR2 -> 3',5'-Cyclic GMP
  ACTG1/ACTB --- MYL6/MYL6B/MYL9

Genes
  103077121: oxytocin-neurophysin 1-like [K05243]
  OXT (103076315): oxytocin-neurophysin 1 [K05243]
  OXTR (103082873): oxytocin receptor [K04229]
  GNAQ (103082420): guanine nucleotide-binding protein G(q) subunit alpha [K04634]
  HRAS (103076043): GTPase HRas isoform X1 [K02833]
  KRAS (103077579): GTPase KRas [K07827]
  NRAS (103068734): GTPase NRas [K07828]
  RAF1 (103087933): RAF proto-oncogene serine/threonine-protein kinase isoform X1 [K04366; EC 2.7.11.1]
  MAP2K1 (103082805): dual specificity mitogen-activated protein kinase kinase 1 isoform X1 [K04368; EC 2.7.12.2]
  MAP2K2 (103090769): dual specificity mitogen-activated protein kinase kinase 2 [K04369; EC 2.7.12.2]
  MAPK1 (103070260): mitogen-activated protein kinase 1 isoform X1 [K04371; EC 2.7.11.24]
  MAPK3 (103075543): mitogen-activated protein kinase 3 [K04371; EC 2.7.11.24]
  PLA2G4F (103090681): cytosolic phospholipase A2 zeta [K16342; EC 3.1.1.4]
  PLA2G4B (103090934): cytosolic phospholipase A2 beta [K16342; EC 3.1.1.4]
  PLA2G4A (103089071): cytosolic phospholipase A2 [K16342; EC 3.1.1.4]
  PLA2G4D (103083510): LOW QUALITY PROTEIN: cytosolic phospholipase A2 delta [K16342; EC 3.1.1.4]
  PLA2G4E (103083784): cytosolic phospholipase A2 epsilon [K16342; EC 3.1.1.4]
  PTGS2 (103088613): prostaglandin G/H synthase 2 isoform X1 [K11987; EC 1.14.99.1]
  MAP2K5 (103088140): dual specificity mitogen-activated protein kinase kinase 5-like [K04463; EC 2.7.12.2]
  MAPK7 (103080813): mitogen-activated protein kinase 7 [K04464; EC 2.7.11.24]
  JUN (103071861): transcription factor AP-1 [K04448]
  FOS (103084433): proto-oncogene c-Fos isoform X1 [K04379]
  103072956: uncharacterized protein LOC103072956 [K04379]
  MEF2C (103077870): myocyte-specific enhancer factor 2C isoform X1 [K04454]
  CCND1 (103090612): G1/S-specific cyclin-D1 [K04503]
  ELK1 (103091628): ETS domain-containing protein Elk-1 isoform X1 [K04375]
  RYR1 (103069357): ryanodine receptor 1 isoform X1 [K04961]
  RYR2 (103085414): ryanodine receptor 2-like [K04962]
  RYR3 (103087389): ryanodine receptor 3 [K04963]
  CD38 (103087769): ADP-ribosyl cyclase 1 [K01242; EC 3.2.2.6, 2.4.99.20]
  TRPM2 (103080844): transient receptor potential cation channel subfamily M member 2 [K04977; EC 3.6.1.13]
  KCNJ2 (103068985): inward rectifier potassium channel 2 [K04996]
  KCNJ12 (103091333): ATP-sensitive inward rectifier potassium channel 12 [K05005]
  KCNJ4 (103089776): inward rectifier potassium channel 4 [K04998]
  KCNJ14 (103077293): ATP-sensitive inward rectifier potassium channel 14 [K05007]
  PLCB2 (103086280): 1-phosphatidylinositol 4,5-bisphosphate phosphodiesterase beta-2 [K05858; EC 3.1.4.11]
  PLCB3 (103083884): 1-phosphatidylinositol 4,5-bisphosphate phosphodiesterase beta-3 isoform X1 [K05858; EC 3.1.4.11]
  PLCB4 (103078639): 1-phosphatidylinositol 4,5-bisphosphate phosphodiesterase beta-4 isoform X1 [K05858; EC 3.1.4.11]
  PLCB1 (103079287): 1-phosphatidylinositol 4,5-bisphosphate phosphodiesterase beta-1 isoform X1 [K05858; EC 3.1.4.11]
  PRKCA (103073028): protein kinase C alpha type isoform X1 [K02677; EC 2.7.11.13]
  PRKCB (103090549): protein kinase C beta type isoform X1 [K19662; EC 2.7.11.13]
  PRKCG (103086653): protein kinase C gamma type [K19663; EC 2.7.11.13]
  EEF2K (103084838): eukaryotic elongation factor 2 kinase [K08292; EC 2.7.11.20]
  EEF2 (103089975): elongation factor 2 [K03234]
  CACNA1C (103087340): voltage-dependent L-type calcium channel subunit alpha-1C isoform X1 [K04850]
  CACNA1D (103074544): voltage-dependent L-type calcium channel subunit alpha-1D isoform X1 [K04851]
  CACNA1F (103082192): voltage-dependent L-type calcium channel subunit alpha-1F isoform X1 [K04853]
  CACNA1S (103090575): voltage-dependent L-type calcium channel subunit alpha-1S [K04857]
  CACNB1 (103070949): LOW QUALITY PROTEIN: voltage-dependent L-type calcium channel subunit beta-1 [K04862]
  CACNB2 (103079439): voltage-dependent L-type calcium channel subunit beta-2 isoform X1 [K04863]
  CACNB3 (103075622): voltage-dependent L-type calcium channel subunit beta-3 isoform X1 [K04864]
  CACNB4 (103089902): voltage-dependent L-type calcium channel subunit beta-4 isoform X1 [K04865]
  CACNA2D1 (103082365): voltage-dependent calcium channel subunit alpha-2/delta-1 [K04858]
  CACNA2D2 (103076085): voltage-dependent calcium channel subunit alpha-2/delta-2 isoform X1 [K04859]
  CACNA2D3 (103076318): voltage-dependent calcium channel subunit alpha-2/delta-3 [K04860]
  CACNA2D4 (103076342): voltage-dependent calcium channel subunit alpha-2/delta-4 [K04861]
  CACNG1 (103073774): voltage-dependent calcium channel gamma-1 subunit [K04866]
  CACNG2 (103089907): voltage-dependent calcium channel gamma-2 subunit [K04867]
  CACNG3 (103090977): voltage-dependent calcium channel gamma-3 subunit [K04868]
  CACNG5 (103073501): voltage-dependent calcium channel gamma-5 subunit [K04870]
  CACNG6 (103087746): voltage-dependent calcium channel gamma-6 subunit [K04871]
  CACNG7 (103086371): voltage-dependent calcium channel gamma-7 subunit [K04872]
  CACNG8 (103088020): voltage-dependent calcium channel gamma-8 subunit [K04873]
  ITPR1 (103079294): inositol 1,4,5-trisphosphate receptor type 1 isoform X1 [K04958]
  ITPR2 (103078697): inositol 1,4,5-trisphosphate receptor type 2 [K04959]
  ITPR3 (103070387): inositol 1,4,5-trisphosphate receptor type 3 [K04960]
  CALM3 (103091655): calmodulin [K02183]
  CALML6 (103079915): calmodulin-like protein 6 [K02183]
  CALM1 (103080762): calmodulin isoform X1 [K02183]
  CALM2 (103087479): calmodulin [K02183]
  CALML4 (103072156): LOW QUALITY PROTEIN: calmodulin-like protein 4 [K02183]
  103074541: LOW QUALITY PROTEIN: calmodulin-like protein 1-like [K02183]
  CALML5 (103074817): calmodulin-like protein 5 [K02183]
  PPP3CB (103088182): serine/threonine-protein phosphatase 2B catalytic subunit beta isoform isoform X1 [K04348; EC 3.1.3.16]
  PPP3CC (103070526): serine/threonine-protein phosphatase 2B catalytic subunit gamma isoform isoform X1 [K04348; EC 3.1.3.16]
  PPP3CA (103090427): serine/threonine-protein phosphatase 2B catalytic subunit alpha isoform isoform X1 [K04348; EC 3.1.3.16]
  PPP3R2 (103078845): LOW QUALITY PROTEIN: calcineurin subunit B type 2 [K06268]
  PPP3R1 (103068473): calcineurin subunit B type 1 [K06268]
  NFATC1 (103081110): nuclear factor of activated T-cells, cytoplasmic 1 [K04446]
  NFATC2 (103083433): nuclear factor of activated T-cells, cytoplasmic 2 isoform X1 [K17332]
  NFATC4 (103075954): nuclear factor of activated T-cells, cytoplasmic 4 isoform X1 [K17334]
  RGS2 (103070958): regulator of G-protein signaling 2 [K18154]
  RCAN1 (103077665): calcipressin-1 [K17901]
  CAMKK2 (103090099): calcium/calmodulin-dependent protein kinase kinase 2 isoform X1 [K07359; EC 2.7.11.17]
  PRKAA2 (103069202): 5'-AMP-activated protein kinase catalytic subunit alpha-2 [K07198; EC 2.7.11.31]
  PRKAA1 (103074848): 5'-AMP-activated protein kinase catalytic subunit alpha-1 isoform X1 [K07198; EC 2.7.11.31]
  PRKAB2 (103089470): 5'-AMP-activated protein kinase subunit beta-2 [K07199]
  PRKAB1 (103085288): 5'-AMP-activated protein kinase subunit beta-1 [K07199]
  PRKAG3 (103079524): 5'-AMP-activated protein kinase subunit gamma-3 isoform X1 [K07200]
  PRKAG2 (103079471): 5'-AMP-activated protein kinase subunit gamma-2 isoform X1 [K07200]
  PRKAG1 (103079195): 5'-AMP-activated protein kinase subunit gamma-1 isoform X1 [K07200]
  CAMK1D (103090123): calcium/calmodulin-dependent protein kinase type 1D [K08794; EC 2.7.11.17]
  CAMK1G (103087450): calcium/calmodulin-dependent protein kinase type 1G isoform X1 [K08794; EC 2.7.11.17]
  CAMK1 (103075255): calcium/calmodulin-dependent protein kinase type 1 [K08794; EC 2.7.11.17]
  CAMK2D (103088458): LOW QUALITY PROTEIN: calcium/calmodulin-dependent protein kinase type II subunit delta [K04515; EC 2.7.11.17]
  CAMK2B (103075213): calcium/calmodulin-dependent protein kinase type II subunit beta isoform X1 [K04515; EC 2.7.11.17]
  CAMK2G (103072903): calcium/calmodulin-dependent protein kinase type II subunit gamma [K04515; EC 2.7.11.17]
  CAMK2A (103081366): calcium/calmodulin-dependent protein kinase type II subunit alpha isoform X1 [K04515; EC 2.7.11.17]
  CAMK4 (103081119): calcium/calmodulin-dependent protein kinase type IV [K05869; EC 2.7.11.17]
  NOS3 (103087259): nitric oxide synthase, endothelial isoform X1 [K13242; EC 1.14.13.39]
  GUCY1A2 (103069938): guanylate cyclase soluble subunit alpha-2-like [K12318; EC 4.6.1.2]
  GUCY1A1 (103075302): guanylate cyclase soluble subunit alpha-1-like [K12318; EC 4.6.1.2]
  GUCY1B1 (103075578): guanylate cyclase soluble subunit beta-1 [K12319; EC 4.6.1.2]
  NPPA (103080153): natriuretic peptides A [K12334]
  NPR1 (103088382): atrial natriuretic peptide receptor 1 [K12323; EC 4.6.1.2]
  NPR2 (103087466): atrial natriuretic peptide receptor 2 [K12324; EC 4.6.1.2]
  MYLK4 (103077707): myosin light chain kinase family member 4 [K00907; EC 2.7.11.18]
  MYLK2 (103079981): myosin light chain kinase 2, skeletal/cardiac muscle [K00907; EC 2.7.11.18]
  MYLK3 (103083551): myosin light chain kinase 3 [K00907; EC 2.7.11.18]
  MYLK (103090456): myosin light chain kinase, smooth muscle isoform X1 [K00907; EC 2.7.11.18]
  MYL6 (103085658): myosin light polypeptide 6 isoform X1 [K12751]
  MYL6B (103086140): myosin light chain 6B [K12751]
  MYL9 (103077228): myosin regulatory light polypeptide 9 isoform X1 [K12755]
  ACTG1 (103086383): actin, cytoplasmic 2 [K05692]
  ACTB (103077223): actin, cytoplasmic 1 [K05692]
  RHOA (103074732): transforming protein RhoA isoform X1 [K04513]
  ROCK1 (103082455): rho-associated protein kinase 1-like [K04514; EC 2.7.11.39]
  ROCK2 (103081507): rho-associated protein kinase 2 isoform X1 [K17388; EC 2.7.11.39]
  103086084: LOW QUALITY PROTEIN: serine/threonine-protein phosphatase PP1-gamma catalytic subunit B-like [K06269; EC 3.1.3.16]
  PPP1CC (103072994): serine/threonine-protein phosphatase PP1-gamma catalytic subunit [K06269; EC 3.1.3.16]
  PPP1CA (103074387): serine/threonine-protein phosphatase PP1-alpha catalytic subunit isoform X1 [K06269; EC 3.1.3.16]
  PPP1CB (103080471): serine/threonine-protein phosphatase PP1-beta catalytic subunit isoform X1 [K06269; EC 3.1.3.16]
  PPP1R12A (103071997): protein phosphatase 1 regulatory subunit 12A-like isoform X1 [K06270]
  PPP1R12B (103071840): protein phosphatase 1 regulatory subunit 12B [K12329]
  PPP1R12C (103085204): protein phosphatase 1 regulatory subunit 12C isoform X1 [K17457]
  GNAS (103089051): guanine nucleotide-binding protein G(s) subunit alpha isoforms XLas-like [K04632]
  103085385: guanine nucleotide-binding protein G(s) subunit alpha [K04632]
  ADCY1 (103081539): adenylate cyclase type 1 [K08041; EC 4.6.1.1]
  ADCY2 (103084817): adenylate cyclase type 2 isoform X1 [K08042; EC 4.6.1.1]
  ADCY3 (103076182): adenylate cyclase type 3 [K08043; EC 4.6.1.1]
  ADCY4 (103075499): adenylate cyclase type 4 isoform X1 [K08044; EC 4.6.1.1]
  ADCY5 (103091169): adenylate cyclase type 5 isoform X1 [K08045; EC 4.6.1.1]
  ADCY6 (103075153): adenylate cyclase type 6 isoform X1 [K08046; EC 4.6.1.1]
  ADCY7 (103078677): adenylate cyclase type 7 [K08047; EC 4.6.1.1]
  ADCY8 (103085845): adenylate cyclase type 8 [K08048; EC 4.6.1.1]
  ADCY9 (103070451): adenylate cyclase type 9 [K08049; EC 4.6.1.1]
  PRKACB (103077464): cAMP-dependent protein kinase catalytic subunit beta [K04345; EC 2.7.11.11]
  PRKACA (103074112): cAMP-dependent protein kinase catalytic subunit alpha isoform X1 [K04345; EC 2.7.11.11]
  GNAI3 (103080185): guanine nucleotide-binding protein G(k) subunit alpha [K04630]
  GNAI2 (103077308): LOW QUALITY PROTEIN: guanine nucleotide-binding protein G(i) subunit alpha-2 [K04630]
  GNAI1 (103081367): guanine nucleotide-binding protein G(i) subunit alpha-1 isoform X1 [K04630]
  GNAO1 (103091025): guanine nucleotide-binding protein G(o) subunit alpha isoform X1 [K04534]
  PIK3CG (103069455): LOW QUALITY PROTEIN: phosphatidylinositol 4,5-bisphosphate 3-kinase catalytic subunit gamma isoform [K21289; EC 2.7.1.153]
  PIK3R5 (103076917): phosphoinositide 3-kinase regulatory subunit 5 [K21290]
  PIK3R6 (103076642): phosphoinositide 3-kinase regulatory subunit 6 [K21290]
  SRC (103072342): proto-oncogene tyrosine-protein kinase Src [K05704; EC 2.7.10.2]
  KCNJ3 (103084183): G protein-activated inward rectifier potassium channel 1 isoform X1 [K04997]
  KCNJ6 (103081022): G protein-activated inward rectifier potassium channel 2 [K05000]
  KCNJ9 (103076011): LOW QUALITY PROTEIN: G protein-activated inward rectifier potassium channel 3 [K05002]
  KCNJ5 (103081345): G protein-activated inward rectifier potassium channel 4 isoform X1 [K04999]
  EGFR (103071962): epidermal growth factor receptor isoform X1 [K04361; EC 2.7.10.1]
  CDKN1A (103080733): cyclin-dependent kinase inhibitor 1 isoform X1 [K06625]

Compounds on the reference map, across all species
Calcium cation; Diacylglycerol; Arachidonate; Potassium cation; Prostaglandin H2; Nitric oxide; 3',5'-Cyclic AMP; Prostaglandin E2; Prostaglandin F2alpha; 3',5'-Cyclic GMP; D-myo-Inositol 1,4,5-trisphosphate; Cyclic ADP-ribose

Related pathways
  Arachidonic acid metabolism; MAPK signaling pathway; Calcium signaling pathway; Cell cycle
